Glutamine biosynthesis in Parvicella tangerina AS29M-1

Genome GCF_907165195.1 (Bacteroidota); 3 of 6 orthologous groups present.

- GdhA, Glutamate dehydrogenase (COG0334; EC 1.4.1.2;EC 1.4.1.4): NYQ84_RS00715 (WP_258540389.1, 449 aa), NYQ84_RS06535 (WP_258543801.1, 410 aa), NYQ84_RS06605 (WP_258541531.1, 427 aa), NYQ84_RS07195 (WP_258543804.1, 345 aa)
  L-glutamate + NAD(+) + H2O = 2-oxoglutarate + NH4(+) + NADH + H(+); L-glutamate + NADP(+) + H2O = 2-oxoglutarate + NH4(+) + NADPH + H(+)
- GltB2, Glutamate synthase domain 2 (COG0069; EC 1.4.1.13): NYQ84_RS07090 (WP_258541627.1, 498 aa)
  2 L-glutamate + NADP(+) = L-glutamine + 2-oxoglutarate + NADPH + H(+)
- GltD, NADPH-dependent glutamate synthase small chain (COG0493; EC 1.4.1.13): NYQ84_RS08645 (WP_258541931.1, 674 aa)
  2 L-glutamate + NADP(+) = L-glutamine + 2-oxoglutarate + NADPH + H(+)
Not found in this genome: GlnA (COG0174), GltB1 (COG0067), GltB3 (COG0070)
